# Phytohormone action > strigolactone > biosynthesis > carotenoid isomerase (DWARF27)

Organism: Selaginella moellendorffii
Source: MapMan bin assignment (PLAZA 5.0)

Genes assigned to this bin (1):
- SMO145G0294

Identifier: 11.9.1.1
Parent bin: Phytohormone action > strigolactone > biosynthesis
